EMBL GEMs Actinoplanes friuliensis DSM 7358, a genome-scale metabolic model of Actinoplanes friuliensis DSM 7358: subsystems with one or two reactions
The model file names no subsystems; reactions are grouped by the subsystem or pathway that their identifiers have in BiGG, VMH, KEGG or MetaCyc, so a group may be only a fragment of its pathway.

Benzoate degradation
1. 3-oxoadipyl-CoA thiolase, EC 2.3.1.174
   CoA + 3-Oxoadipyl-CoA => Acetyl-CoA + Succinyl-CoA  (cytosol)
   Genes: WP_023358902.1 or WP_023362803.1

Urea cycle and metabolism of amino groups
1. 4-Aminobutyraldehyde:NAD+ oxidoreductase, EC 1.2.1.3
   4-Aminobutanal + H2O + NADP+ => 4-Aminobutanoate + 2 H+ + NADPH  (cytosol)
   Genes: WP_023358960.1

Aminosugars metabolism
1. Phosphoacetylglucosamine mutase, EC 5.4.2.3
   N-Acetyl-D-glucosamine 6-phosphate <=> N-Acetyl-D-glucosamine 1-phosphate  (cytosol)
   Genes: WP_023358276.1

Vitamins & Cofactor Biosynthesis
1. [acyl-carrier-protein] phosphodiesterase, EC 3.1.4.14
   Acyl carrier protein + H2O => Apoprotein + H+ + Pantetheine 4'-phosphate  (cytosol)
   Genes: WP_041842361.1

Nucleotides
1. Adenylate kinase (d form)
   DAMP + DATP <=> 2 DADP  (cytosol)
   Genes: WP_023358207.1
2. Sulfate adenylyltransferase, EC 2.7.7.4
   ATP + H+ + Sulfate => Adenosine 5'-phosphosulfate + Diphosphate  (cytosol)
   Genes: WP_023562526.1 and WP_041841489.1

Purine synthesis
1. Adenosine kinase
   Adenosine + GTP => AMP + GDP + H+  (cytosol)
   Genes: WP_023359771.1
2. Adenosine kinase
   Adenosine + DGTP => AMP + DGDP + H+  (cytosol)
   Genes: WP_023359771.1

Transport of unknown mechanism
1. Acetamide transport, extracellular
   Acetamide [extracellular space] <=> Acetamide [cytosol]

Thiamine metabolism
1. 4 amino 5 hydroxymethyl 2 methylpyrimidine synthetase
   5-amino-1-(5-phospho-D-ribosyl)imidazole + 2 H+ => 4-Amino-5-hydroxymethyl-2-methylpyrimidine + Glycolaldehyde + Phosphate  (cytosol)
   Genes: WP_041840603.1

Coenzymes and prosthetic groups
1. 4 amino 5 hydroxymethyl 2 methylpyrimidine synthetase
   5-amino-1-(5-phospho-D-ribosyl)imidazole + H2O => 4-Amino-5-hydroxymethyl-2-methylpyrimidine + Glycolaldehyde + 0.5 O2 + Phosphate  (cytosol)
   Genes: WP_041840603.1

IMP Biosynthesis
1. Phosphoribosylaminoimidazole carboxylase, EC 4.1.1.21
   5-amino-1-(5-phospho-D-ribosyl)imidazole + CO2 <=> 5-amino-1-(5-phospho-D-ribosyl)imidazole-4-carboxylate + H+  (cytosol)
   Genes: (WP_023358931.1 and WP_041840629.1) or (WP_023358963.1 and WP_041840629.1)

Ubiquinone Biosynthesis
1. S-adenosylmethione:2-demthylmenaquinone methyltransferase (menaquinone 8)
   2-Demethylmenaquinone 8 + S-Adenosyl-L-methionine + H+ => S-Adenosyl-L-homocysteine + Menaquinol 8  (cytosol)
   Genes: WP_084297881.1

Starch metabolism
1. Amylose hydrolysis by alpha-1,4-amylase
   199 H2O + Amylose (n=300 repeat units, alpha-1,4-glc) => 100 D-Glucose + 100 Maltose  (extracellular space)
   Genes: WP_041842772.1

beta-Alanine metabolism
1. B alanine pyruvate aminotransferase, EC 2.6.1.18
   Beta-Alanine + Pyruvate <=> L-Alanine + Malonate semialdehyde  (cytosol)

Glycine, serine and threonine metabolism
1. Betaine-aldehyde dehydrogenase, EC 1.2.1.8
   Betaine aldehyde + H2O + NAD+ => Glycine betaine + 2 H+ + NADH  (cytosol)
   Genes: WP_023361678.1 or WP_041841916.1
2. Glycine-cleavage complex, EC 1.4.4.2
   Glycine + H+ + Lipoylprotein => CO2 + S Aminomethyldihydrolipoylprotein  (cytosol)
   Genes: WP_023362883.1

Alternate Carbon and Nitrogen source, Amines and Polyamines Metabolism
1. Betaine-aldehyde dehydrogenase, EC 1.2.1.8
   Betaine aldehyde + H2O + NADP+ => Glycine betaine + 2 H+ + NADPH  (cytosol)
   Genes: WP_023361678.1 or WP_041841916.1

Butanoate metabolism
1. R R  butanediol dehydrogenase, EC 1.1.1.4
   NAD+ + R R 2 3 Butanediol <=> H+ + NADH + R Acetoin  (cytosol)
   Genes: WP_084298455.1
2. HCO3 equilibration reaction, EC 4.2.1.1
   CO2 + H2O <=> H+ + Bicarbonate  (cytosol)
   Genes: WP_023363749.1 or WP_023561480.1 or WP_052359528.1 (can also be spontaneous)

Methanogenesis
1. CODH2r
   H2O + 2 Ferredoxin (oxidized) 2[4Fe-4S] + Carbon monoxide => CO2 + 2 H+ + 2 Ferredoxin (reduced) 2[4Fe-4S]  (cytosol)
   Genes: WP_023560039.1 and WP_023560040.1 and WP_023560041.1

cyanophycin metabolism
1. Cyanophycinase
   2 H2O + Cyanophycin (multi-Larginyl-poli [L--aspartic acid]) polimer (n+2) => L-Arginine + L-Aspartate + Cyanophycin (multi-Larginyl-poli [L--aspartic acid]) polimer (n)  (cytosol)
   Genes: WP_023560786.1
2. Cyanophycin sinthetase
   L-Arginine + L-Aspartate + 2 ATP + Cyanophycin (multi-Larginyl-poli [L--aspartic acid]) polimer (n) => 2 ADP + 2 H+ + 2 Phosphate + Cyanophycin (multi-Larginyl-poli [L--aspartic acid]) polimer (n+2)  (cytosol)
   Genes: WP_023560785.1

UTP/CTP de novo Synthesis
1. DHORD3, EC 1.3.3.1
   (S)-Dihydroorotate + Menaquinone 6 <=> Orotate + Menaquinol 6  (cytosol)
   Genes: WP_023560718.1

Riboflavin metabolism
1. GTP cyclohydrolase II
   GTP + 3 H2O => Formate + 2 H+ + Diphosphate + 2 5 Diamino 6 hydroxy 4 5 phosphoribosylamino pyrimidine  (cytosol)
   Genes: WP_023359624.1 or WP_023362587.1 or WP_023560699.1
2. Diaminohydroxyphosphoribosylaminopyrimidine deaminase
   H+ + H2O + 2 5 Diamino 6 hydroxy 4 5 phosphoribosylamino pyrimidine => 5-Amino-6-(5'-phosphoribosylamino)uracil + Ammonium  (cytosol)
   Genes: WP_023560701.1

Cellulose Metabolism
1. Endoglucanase (beta-1,4 glc) (extracellular)
   124 H2O + Celluose (n=500 repeating units, beta-1,4 glc) => 125 Cellulose (n=4 repeating units)  (extracellular space)
   Genes: WP_041842408.1

Methane metabolism
1. Formate dehydrogenase, EC 1.2.1.2
   Formate + NAD+ => CO2 + NADH  (cytosol)
   Genes: WP_023560153.1 and WP_041841598.1

Iron uptake and metabolism
1. Flavodoxin reductase (NADPH)
   2 Flavodoxin semi oxidized + NADPH => 2 Flavodoxin reduced + H+ + NADP+  (cytosol)

Photosynthesis
1. Ferredoxin---NADP+ reductase, EC 1.18.1.2
   H+ + NADP+ + 2 Reduced ferredoxin <=> NADPH + 2 Oxidized ferredoxin  (cytosol)

Respiratory chain
1. FRDO, EC 1.18.1.2
   NADP+ + Reduced ferredoxin <=> H+ + NADPH + Oxidized ferredoxin  (cytosol)
   Genes: WP_023562611.1 and WP_023562612.1

One carbon pool by folate
1. Glycine cleavage complex, EC 2.1.2.10
   5,6,7,8-Tetrahydrofolate + S Aminomethyldihydrolipoylprotein => 5,10-Methylenetetrahydrofolate + Ammonium + Dihydrolipolprotein  (cytosol)
   Genes: WP_041840725.1 or WP_052359411.1

Glyoxylate and dicarboxylate metabolism
1. Glycolate oxidase, EC 1.1.3.15
   Glycolate + O2 => Glyoxylate + Hydrogen peroxide  (cytosol)
   Genes: WP_023357420.1 or WP_023363097.1 or (WP_023362563.1 and WP_023362564.1 and WP_023362565.1)
2. Glyoxylate oxidase
   Glyoxylate + H2O + NAD+ => 2 H+ + NADH + Oxalate  (cytosol)
   Genes: WP_023358960.1 or WP_023562489.1

Glycogen Metabolism
1. Glycogen hydrolysis by samylases
   1124 H2O + Glycogen (n=1500 repeat units) (glc alpha 1,4/6 glc) => 750 D-Glucose + 375 Maltose  (extracellular space)
   Genes: WP_041842772.1

Glutathione metabolism
1. Glutathione peridoxase, EC 1.11.1.9
   2 Reduced glutathione + Hydrogen peroxide => Oxidized glutathione + 2 H2O  (cytosol)
   Genes: WP_041840737.1
2. Glutathione hydralase (periplasmic), EC 3.4.19, 3.4.19.13
   Reduced glutathione + H2O => Cys-Gly + L-Glutamate  (cytosol)
   Genes: WP_041840595.1

Putative Transporters
1. 3-hydroxycinnamic acid transport via proton symport, reversible
   3-hydroxycinnamic acid [extracellular space] + H+ [extracellular space] <=> 3-hydroxycinnamic acid [cytosol] + H+ [cytosol]
2. 3-(3-hydroxyphenyl)propionate transport via proton symport, reversible
   3-(3-hydroxy-phenyl)propionate [extracellular space] + H+ [extracellular space] <=> 3-(3-hydroxy-phenyl)propionate [cytosol] + H+ [cytosol]

Terpenoid backbone biosynthesis
1. Hydroxymethylglutaryl-CoA lyase, EC 4.1.3.4
   Hydroxymethylglutaryl CoA => Acetoacetate + Acetyl-CoA  (cytosol)
   Genes: WP_023357268.1 or WP_041840941.1

Channel-type facilitator
1. Potassium transport out via proton antiport
   Potassium [cytosol] + H+ [extracellular space] => H+ [cytosol] + Potassium [extracellular space]
   Genes: WP_023357342.1 or WP_023560623.1 or WP_023560624.1 or WP_023560625.1 or WP_023560628.1
2. Nitrite transport, extracellular
   Nitrite [cytosol] => Nitrite [extracellular space]
   Genes: WP_023362388.1

Laminarine Metabolism
1. Laminaribiase
   H2O + Laminaribiose => 2 D-Glucose  (cytosol)
   Genes: WP_023360494.1 or WP_084298392.1
2. Laminarinase (extracellular)
   14 H2O + Laminarin (n=30 repeat units, beta -1,3 glc) => 15 Laminaribiose  (extracellular space)
   Genes: WP_023562227.1

Inositol phosphate metabolism
1. Myo Inositol 1 phosphate synthase, EC 5.5.1.4
   D-Glucose 6-phosphate => 1D-myo-Inositol 1-phosphate  (cytosol)
   Genes: WP_023363269.1 or WP_023563159.1

1 2 Propanediol Catabolism
1. Methylmalonate-semialdehyde dehydrogenase (propanol), EC 1.2.1.87
   CoA + NAD+ + Propanal <=> H+ + NADH + Propanoyl-CoA  (cytosol)
   Genes: WP_023362785.1

Inositol Metabolism
1. Methylmalonate-semialdehyde dehydrogenase (malonic semialdehyde), EC 1.2.1.27
   CoA + Malonate semialdehyde + NAD+ => Acetyl-CoA + CO2 + NADH  (cytosol)
   Genes: WP_023362785.1 or WP_023560111.1

Sugar Metabolism
1. MOTS
   Maltoheptaose => Maltooligosyltrehalose  (cytosol)
   Genes: WP_023560911.1
2. MOTH
   H2O + Maltooligosyltrehalose => Maltopentaose + Trehalose  (cytosol)
   Genes: WP_023560910.1

NAD Metabolism
1. Nicotinate-mononucleotide adenylyltransferase, EC 6.3.5.1
   ATP + Deamino-NAD+ + L-Glutamine + H2O => AMP + L-Glutamate + H+ + NAD+ + Diphosphate  (cytosol)
   Genes: WP_023359642.1
2. Purine nucleoside phosphorylase, EC 2.4.2.1
   Phosphate + N Ribosylnicotinamide C11H15N2O5 <=> H+ + Nicotinamide + Alpha-D-Ribose 1-phosphate  (cytosol)
   Genes: WP_023562961.1

Nicotinate and nicotinamide metabolism
1. NAPRTase, EC 2.4.2.11
   H+ + Nicotinate + 5-Phospho-alpha-D-ribose 1-diphosphate => Nicotinate D-ribonucleotide + Diphosphate  (cytosol)
   Genes: WP_052359660.1

Purine metabolism
1. Nucleoside diphosphate kinase  ATPIDP, EC 2.7.4.6
   ATP + IDP => ADP + ITP  (cytosol)
   Genes: WP_023359342.1

Other
1. Ammomnium proton dissociation
   H+ + Ammonia <=> Ammonium  (cytosol)
   Genes: none (spontaneous)

Biomass and maintenance functions
1. Nucleoside-triphosphatase (ATP), EC 3.6.4.9
   ATP + H2O => ADP + H+ + Phosphate  (cytosol)
   Genes: WP_023357337.1 or WP_023562771.1 or WP_084298507.1
2. ATP maintenance requirement, EC 3.6.1.15, 3.6.1.3, 3.6.1.5
   ATP + H2O => ADP + H+ + Phosphate  (cytosol)
   Genes: none (spontaneous)

Photorespiration/Glyoxylate Degredation
1. Oxalate decarboxylase, EC 4.1.1.2
   H+ + Oxalate => CO2 + Formate  (cytosol)

Aromatic Acid Breakdown
1. Phenylacetic acid transport via outer membrane porin
   Phenylacetic acid [extracellular space] <=> Phenylacetic acid [periplasm]
   Genes: WP_023560879.1 or WP_023561208.1

Gluconeogenesis
1. Pyruvate dehydrogenase (lipoamide), EC 1.2.4.1
   H+ + Pyruvate + Lipoamide => CO2 + S-Acetyldihydrolipoamide  (cytosol)
   Genes: WP_023363898.1 or (WP_023361801.1 and WP_041840927.1)
2. Pyruvate dehydrogenase (dihydrolipoamide) reversible, EC 2.3.1.12
   CoA + S-Acetyldihydrolipoamide <=> Acetyl-CoA + Dihydrolipoamide  (cytosol)

Respiration
1. Polyphosphate kinase
   ATP + Diphosphate => ADP + Inorganic triphosphate  (cytosol)
   Genes: WP_023561926.1 or WP_041841251.1
2. Polyphosphate kinase
   ATP + Phosphate => ADP + Diphosphate  (cytosol)
   Genes: WP_041841251.1

CoA Biosynthesis
1. 4'-Phosphopantothenate:L-cysteine ligase, EC 6.3.2.5
   D-4'-Phosphopantothenate + ATP + L-Cysteine => N-((R)-4-Phosphopantothenoyl)-L-cysteine + AMP + H+ + Diphosphate  (cytosol)
   Genes: WP_041842947.1

Vitamin B6 metabolism
1. Pyridoxine oxidase, EC 1.4.3.5
   O2 + Pyridoxine => Hydrogen peroxide + Pyridoxal  (cytosol)
   Genes: WP_023357673.1 or WP_041840606.1

Pyridoxine Metabolism
1. Pyridoxal oxidase, EC 1.4.3.5
   2 Hydrogen peroxide + Pyridoxamine => 2 H2O + Ammonium + 0.5 O2 + Pyridoxal  (cytosol)
   Genes: WP_023357673.1

ATP-driven transport
1. Raffinose transport via ABC system (import)
   ATP [cytosol] + H2O [cytosol] + Raffinose [extracellular space] => ADP [cytosol] + H+ [cytosol] + Phosphate [cytosol] + Raffinose [cytosol]
   Genes: WP_023362523.1 and WP_023560768.1 and WP_041842426.1

Secondary transporters
1. D sorbitol transport in via proton symport
   H+ [extracellular space] + D-Sorbitol [extracellular space] => H+ [cytosol] + D-Sorbitol [cytosol]

Cofactor Metabolism
1. SHCHCS
   Isochorismate + Succinic semialdehyde => 2-Succinyl-6-hydroxy-2,4-cyclohexadiene-1-carboxylate + Pyruvate  (cytosol)
2. SHCHF2
   Fe2+ + Sirohydrochlorin 2 => 2 H+ + Siroheme  (cytosol)
   Genes: WP_023359294.1

Glycogen and sucrose metabolism
1. Sucrose phosphate synthase, EC 2.4.1.14
   D-Fructose 6-phosphate + UDPglucose => H+ + Sucrose 6-phosphate + UDP  (cytosol)
   Genes: WP_023363158.1
2. Sucrose-phosphate phosphatase, EC 3.1.3.24
   H2O + Sucrose 6-phosphate => Phosphate + Sucrose  (cytosol)
   Genes: WP_023561623.1

Oxidoreduction of electron transfer metabolites
1. Succinyl-coA reductase (NADPH), EC 1.2.1.76
   H+ + NADPH + Succinyl-CoA <=> CoA + NADP+ + Succinic semialdehyde  (cytosol)
   Genes: WP_023361492.1

Cofactor and Prosthetic Group Metabolism
1. Hydrogen peroxide reductase (thioredoxin), EC 1.11.1.16
   Hydrogen peroxide + Reduced thioredoxin => 2 H2O + Oxidized thioredoxin  (cytosol)
   Genes: (WP_023359115.1 and WP_023562585.1) or (WP_023359115.1 and WP_023563171.1)

Tryptophan metabolism
1. Tryptophan transaminase, EC 2.6.1.27
   2-Oxoglutarate + L-Tryptophan <=> L-Glutamate + Indolepyruvate  (cytosol)
   Genes: WP_023560108.1 or WP_023563174.1 or WP_041840755.1 or WP_041841575.1

Aminosugar metabolism
1. UDP-N-acetyl-D-glucosamine 2-epimerase (Hydrolysis), EC 5.1.3.7
   H2O + UDP-N-acetyl-D-glucosamine => N-Acetyl-D-mannosamine + H+ + UDP  (cytosol)
   Genes: WP_023562983.1